Menaquinone biosynthesis in Candidatus Nitrosymbiomonas proteolyticus

Genome GCA_017347465.1 (Other_Bacteria); 3 of 12 orthologous groups present.

- FadM, 1,4-dihydroxy-2-naphthoyl-CoA hydrolase (COG0824; EC 3.1.2.28): NPRO_25500 (BBO24955.1, 143 aa)
- MqnA, Chorismate dehydratase (COG1427; EC 4.2.1.151): NPRO_09360 (BBO23341.1, 272 aa)
- MqnD, 1,4-dihydroxy-6-naphtoate synthase (COG2107; EC 4.1.-.-): NPRO_15840 (BBO23989.1, 280 aa)
Not found in this genome: MenF (COG1169), MenD (COG1165), MenH (COG0596), MenC (COG1441), MenE/FadK (COG0318), MenB (COG0447), MenA (COG1575), Add (COG1816), MtnN (COG0775)
